Pathway: Pinene, camphor and geraniol degradation - Synechocystis sp. PCC 6803
KEGG pathway syn00907
Organism: Synechocystis sp. PCC 6803 (Prokaryotes > Bacteria > Cyanobacteriota > Synechocystis)
The steps and any description are KEGG's general ones. This genome's genes are matched to them by orthology.
Class: Metabolism > Metabolism of terpenoids and polyketides

[Reactions]
  Geraniol => Geranial. Geraniol + NADP+ <=> Geranial + NADPH + H+ (R03581, EC 1.1.1.183). Catalysed by alcohol/geraniol dehydrogenase (NADP+): slr1192.
  Nerol => cis-Citral. Nerol + NADP+ <=> cis-Citral + NADPH + H+ (R08083, EC 1.1.1.183). Catalysed by alcohol/geraniol dehydrogenase (NADP+): slr1192.
